EMBL GEMs Anaerobacillus arseniciselenatis DSM 15340: Membrane Lipid Metabolism
Organism: Anaerobacillus arseniciselenatis DSM 15340
40 reactions and 14 genes.
The model file names no subsystems; reactions are grouped by the subsystem or pathway that their identifiers have in BiGG, VMH, KEGG or MetaCyc, so a group may be only a fragment of its pathway.

1. Acyl-CoA dehydrogenase (butanoyl-CoA), EC 1.3.99.3
   Butanoyl-CoA + FAD <=> Crotonoyl-CoA + FADH2  (cytosol)

2. 3-hydroxyacyl-CoA dehydratase (3-hydroxybutanoyl-CoA), EC 4.2.1.55
   (S)-3-Hydroxybutanoyl-CoA <=> Crotonoyl-CoA + H2O  (cytosol)
   Genes: WP_071312301.1 or WP_084031572.1 or WP_084031704.1

3. Acyl-CoA dehydrogenase (hexanoyl-CoA), EC 1.3.99.3
   FAD + Hexanoyl-CoA (n-C6:0CoA) <=> FADH2 + Trans-Hex-2-enoyl-CoA  (cytosol)

4. 3-hydroxyacyl-CoA dehydratase (3-hydroxyhexanoyl-CoA), EC 4.2.1.74
   (S)-3-Hydroxyhexanoyl-CoA <=> H2O + Trans-Hex-2-enoyl-CoA  (cytosol)
   Genes: WP_071312301.1 or WP_071313793.1 or WP_071314845.1 or WP_084031572.1 or WP_084031704.1

5. Acyl-CoA dehydrogenase (octanoyl-CoA), EC 1.3.99.3
   FAD + Octanoyl-CoA (n-C8:0CoA) <=> FADH2 + Trans-Oct-2-enoyl-CoA  (cytosol)

6. 3-hydroxyacyl-CoA dehydratase (3-hydroxyoctanoyl-CoA), EC 4.2.1.74
   (S)-3-Hydroxyoctanoyl-CoA <=> H2O + Trans-Oct-2-enoyl-CoA  (cytosol)
   Genes: WP_071312301.1 or WP_071313793.1 or WP_071314845.1 or WP_084031572.1 or WP_084031704.1

7. Acyl-CoA dehydrogenase (decanoyl-CoA), EC 1.3.99.3
   Decanoyl-CoA (n-C10:0CoA) + FAD <=> Trans-Dec-2-enoyl-CoA + FADH2  (cytosol)

8. 3-hydroxyacyl-CoA dehydratase (3-hydroxydecanoyl-CoA), EC 4.2.1.74
   (S)-3-Hydroxydecanoyl-CoA <=> Trans-Dec-2-enoyl-CoA + H2O  (cytosol)
   Genes: WP_071312301.1 or WP_071313793.1 or WP_071314845.1 or WP_084031572.1 or WP_084031704.1

9. Acyl-CoA dehydrogenase (tetradecanoyl-CoA), EC 1.3.99.3
   FAD + Tetradecanoyl-CoA (n-C14:0CoA) <=> FADH2 + Trans-Tetradec-2-enoyl-CoA  (cytosol)

10. 3-cis-2-trans-enoyl-CoA isomerase, EC 5.3.3.8
   Tetradecenoyl-CoA (n-C14:1CoA) <=> Trans-Tetradec-2-enoyl-CoA  (cytosol)
   Genes: WP_071312301.1 or WP_071313998.1 or WP_084031572.1 or WP_084031704.1

11. 3-hydroxyacyl-CoA dehydratase (3-hydroxytetradecanoyl-CoA), EC 4.2.1.74
   (S)-3-Hydroxytetradecanoyl-CoA <=> H2O + Trans-Tetradec-2-enoyl-CoA  (cytosol)
   Genes: WP_071312301.1 or WP_071313793.1 or WP_071314845.1 or WP_084031572.1 or WP_084031704.1

12. 3-cis-2-trans-enoyl-CoA isomerase, EC 5.3.3.8
   Hexadecenoyl-CoA (n-C16:1CoA) <=> Trans-Hexadec-2-enoyl-CoA  (cytosol)
   Genes: WP_071312301.1 or WP_071313998.1 or WP_084031572.1 or WP_084031704.1

13. 3-hydroxyacyl-CoA dehydratase (3-hydroxyhexadecanoyl-CoA), EC 4.2.1.74
   (S)-3-Hydroxyhexadecanoyl-CoA <=> H2O + Trans-Hexadec-2-enoyl-CoA  (cytosol)
   Genes: WP_071312301.1 or WP_071313793.1 or WP_071314845.1 or WP_084031572.1 or WP_084031704.1

14. 3-cis-2-trans-enoyl-CoA isomerase, EC 5.3.3.8
   Octadecenoyl-CoA (n-C18:1CoA) <=> Trans-Octadec-2-enoyl-CoA  (cytosol)
   Genes: WP_071312301.1 or WP_071313998.1 or WP_084031572.1 or WP_084031704.1

15. 3-hydroxyacyl-CoA dehydratase (3-hydroxyoctadecanoyl-CoA), EC 4.2.1.134
   (S)-3-Hydroxyoctadecanoyl-CoA <=> H2O + Trans-Octadec-2-enoyl-CoA  (cytosol)
   Genes: WP_071312301.1 or WP_084031572.1 or WP_084031704.1

16. Acetyl-CoA C-acetyltransferase, EC 2.3.1.9
   2 Acetyl-CoA <=> Acetoacetyl-CoA + CoA  (cytosol)
   Genes: WP_071313132.1

17. 3-hydroxyacyl-CoA dehydrogenase (acetoacetyl-CoA), EC 1.1.1.35
   Acetoacetyl-CoA + H+ + NADH <=> (S)-3-Hydroxybutanoyl-CoA + NAD+  (cytosol)
   Genes: WP_084031704.1

18. 3-hydroxyacyl-CoA dehydrogenase (acetoacetyl-CoA), EC 1.1.1.35
   (S)-3-Hydroxybutanoyl-CoA + NAD+ => Acetoacetyl-CoA + H+ + NADH  (cytosol)
   Genes: WP_071313998.1 or WP_084031704.1

19. Acetyl-CoA C-acyltransferase (butanoyl-CoA) (r), EC 2.3.1.9
   Acetyl-CoA + Butanoyl-CoA <=> 3-Oxohexanoyl-CoA + CoA  (cytosol)
   Genes: WP_071313132.1

20. 3-hydroxyacyl-CoA dehydrogenase (3-oxohexanoyl-CoA), EC 1.1.1.35
   3-Oxohexanoyl-CoA + H+ + NADH <=> (S)-3-Hydroxyhexanoyl-CoA + NAD+  (cytosol)
   Genes: WP_084031704.1

21. 3-hydroxyacyl-CoA dehydrogenase (3-oxohexanoyl-CoA), EC 1.1.1.35
   (S)-3-Hydroxyhexanoyl-CoA + NAD+ => 3-Oxohexanoyl-CoA + H+ + NADH  (cytosol)
   Genes: WP_071313998.1 or WP_084031704.1

22. Acetyl-CoA C-acyltransferase (hexanoyl-CoA) (r), EC 2.3.1.9
   Acetyl-CoA + Hexanoyl-CoA (n-C6:0CoA) <=> 3-Oxooctanoyl-CoA + CoA  (cytosol)

23. 3-hydroxyacyl-CoA dehydrogenase (3-oxooctanoyl-CoA), EC 1.1.1.35
   3-Oxooctanoyl-CoA + H+ + NADH <=> (S)-3-Hydroxyoctanoyl-CoA + NAD+  (cytosol)
   Genes: WP_084031704.1

24. 3-hydroxyacyl-CoA dehydrogenase (3-oxooctanoyl-CoA), EC 1.1.1.35
   (S)-3-Hydroxyoctanoyl-CoA + NAD+ => 3-Oxooctanoyl-CoA + H+ + NADH  (cytosol)
   Genes: WP_071313998.1 or WP_084031704.1

25. Acetyl-CoA C-acyltransferase (octanoyl-CoA) (r), EC 2.3.1.9
   Acetyl-CoA + Octanoyl-CoA (n-C8:0CoA) <=> 3-Oxodecanoyl-CoA + CoA  (cytosol)

26. 3-hydroxyacyl-CoA dehydrogenase (3-oxodecanoyl-CoA), EC 1.1.1.35
   3-Oxodecanoyl-CoA + H+ + NADH <=> (S)-3-Hydroxydecanoyl-CoA + NAD+  (cytosol)
   Genes: WP_084031704.1

27. 3-hydroxyacyl-CoA dehydrogenase (3-oxodecanoyl-CoA), EC 1.1.1.35
   (S)-3-Hydroxydecanoyl-CoA + NAD+ => 3-Oxodecanoyl-CoA + H+ + NADH  (cytosol)
   Genes: WP_071313998.1 or WP_084031704.1

28. Acetyl-CoA C-acyltransferase (tetradecanoyl-CoA) (r), EC 2.3.1.9
   Acetyl-CoA + Tetradecanoyl-CoA (n-C14:0CoA) <=> 3-Oxohexadecanoyl-CoA + CoA  (cytosol)

29. 3-hydroxyacyl-CoA dehydrogenase (3-oxohexadecanoyl-CoA), EC 1.1.1.35
   3-Oxohexadecanoyl-CoA + H+ + NADH <=> (S)-3-Hydroxyhexadecanoyl-CoA + NAD+  (cytosol)
   Genes: WP_084031704.1

30. 3-hydroxyacyl-CoA dehydrogenase (3-oxohexadecanoyl-CoA), EC 1.1.1.35
   (S)-3-Hydroxyhexadecanoyl-CoA + NAD+ => 3-Oxohexadecanoyl-CoA + H+ + NADH  (cytosol)
   Genes: WP_071313998.1 or WP_084031704.1

31. Acetyl-CoA acyltransferase (hexadecanoyl-CoA), (r)
   3-Oxooctadecanoyl-CoA + CoA <=> Acetyl-CoA + Palmitoyl-CoA (n-C16:0CoA)  (cytosol)

32. Acetyl-CoA carboxylase, EC 6.4.1.2
   Acetyl-CoA + ATP + Bicarbonate => ADP + H+ + Malonyl-CoA + Phosphate  (cytosol)
   Genes: (WP_071313986.1 and WP_071314846.1) or (WP_071311957.1 and WP_071311958.1 and WP_071313740.1 and WP_071313741.1 and WP_084031443.1)

33. Malonyl-CoA-ACP transacylase, EC 2.3.1.86
   Acyl carrier protein + Malonyl-CoA <=> CoA + Malonyl-[acyl-carrier protein]  (cytosol)

34. Beta-ketoacyl-ACP synthase (2), EC 2.3.1.180
   Acetyl-CoA + H+ + Malonyl-[acyl-carrier protein] => Acetoacetyl-ACP + CO2 + CoA  (cytosol)

35. 3-hydroxyacyl-CoA dehydrogenase (3-oxododecanoyl-CoA), EC 1.1.1.35
   3-Oxododecanoyl-CoA + H+ + NADH <=> (S)-3-Hydroxydodecanoyl-CoA + NAD+  (cytosol)
   Genes: WP_084031704.1

36. 3-hydroxyacyl-CoA dehydrogenase (3-oxododecanoyl-CoA), EC 1.1.1.35
   (S)-3-Hydroxydodecanoyl-CoA + NAD+ => 3-Oxododecanoyl-CoA + H+ + NADH  (cytosol)
   Genes: WP_071313998.1 or WP_084031704.1

37. 3-hydroxyacyl-CoA dehydrogenase (3-oxotetradecanoyl-CoA), EC 1.1.1.35
   3-Oxotetradecanoyl-CoA + H+ + NADH <=> (S)-3-Hydroxytetradecanoyl-CoA + NAD+  (cytosol)
   Genes: WP_084031704.1

38. 3-hydroxyacyl-CoA dehydrogenase (3-oxotetradecanoyl-CoA), EC 1.1.1.35
   (S)-3-Hydroxytetradecanoyl-CoA + NAD+ => 3-Oxotetradecanoyl-CoA + H+ + NADH  (cytosol)
   Genes: WP_071313998.1 or WP_084031704.1

39. 3-hydroxyacyl-CoA dehydrogenase (3-oxooctadecanoyl-CoA), peroxisomal, EC 1.1.1.35
   3-Oxooctadecanoyl-CoA + H+ + NADH <=> (S)-3-Hydroxyoctadecanoyl-CoA + NAD+  (cytosol)
   Genes: WP_084031704.1

40. 3-hydroxyacyl-CoA dehydrogenase (3-oxooctadecanoyl-CoA), EC 1.1.1.35
   (S)-3-Hydroxyoctadecanoyl-CoA + NAD+ => 3-Oxooctadecanoyl-CoA + H+ + NADH  (cytosol)
   Genes: WP_071313998.1 or WP_084031704.1

Genes: WP_071313132.1, WP_071313986.1, WP_071314846.1, WP_071311957.1, WP_071311958.1, WP_071313740.1, WP_071313741.1, WP_084031443.1, WP_071312301.1, WP_071313998.1, WP_084031572.1, WP_084031704.1, WP_071313793.1, WP_071314845.1